# Do017846.1 targets (part 1 of 2)

Organism: Dichanthelium oligosanthes
Source: PlantRegMap
Method: promoter scan with the factor's binding motif, no further support

Genes with the motif in their promoter (3763):
Do018038.1, Do017495.1, Do012641.1, Do029088.1, Do024834.1, Do004353.1, Do014073.1, Do014696.1, Do019051.1, Do007325.1, Do003390.1, Do012605.1, Do027742.1, Do007345.1, Do003654.1, Do002488.1, Do017508.1, Do017864.1, Do006023.1, Do027536.1, Do002519.1, Do021864.1, Do029628.1, Do021230.1, Do011303.1,
Do020348.1, Do005890.1, Do010102.1, Do021559.1, Do028531.1, Do002094.1, Do024885.1, Do006289.1, Do028366.1, Do010073.1, Do017229.1, Do027767.1, Do002869.1, Do008870.1, Do021141.1, Do009576.1, Do002343.1, Do009118.1, Do007301.1, Do025006.1, Do013013.1, Do008950.1, Do017243.1, Do015537.1, Do005384.1,
Do022965.1, Do011174.1, Do024851.1, Do025150.1, Do029175.1, Do028727.1, Do009731.1, Do018688.1, Do025656.1, Do025086.1, Do011585.1, Do025471.1, Do026556.1, Do027263.1, Do022145.1, Do020009.1, Do025945.1, Do019582.1, Do007596.1, Do007156.1, Do028241.1, Do017043.1, Do025587.1, Do001997.1, Do009665.1,
Do009102.1, Do026249.1, Do013961.1, Do018107.1, Do011993.1, Do016562.1, Do007949.1, Do009985.1, Do020231.1, Do014259.1, Do015387.1, Do021058.1, Do015967.1, Do018484.1, Do018481.1, Do024408.1, Do002140.1, Do003943.1, Do019961.1, Do003206.1, Do008750.1, Do012264.1, Do021489.1, Do017918.1, Do029577.1,
Do007654.1, Do008445.1, Do016683.1, Do012946.1, Do009202.1, Do020566.1, Do013895.1, Do020890.1, Do023231.1, Do015113.1, Do023012.1, Do017934.1, Do028645.1, Do001354.1, Do012326.1, Do007685.1, Do009112.1, Do016370.1, Do005855.1, Do005563.1, Do027396.1, Do017556.1, Do022189.1, Do000995.1, Do002814.1,
Do015408.1, Do008963.1, Do020143.1, Do023560.1, Do013825.1, Do022597.1, Do003836.1, Do024122.1, Do022054.1, Do010796.1, Do016553.1, Do015080.1, Do001987.1, Do008862.1, Do004000.1, Do029625.1, Do010687.1, Do029643.1, Do024033.1, Do023030.1, Do006116.1, Do003246.1, Do003700.1, Do021222.1, Do026558.1,
Do004132.1, Do002459.1, Do002851.1, Do013451.1, Do007047.1, Do014252.1, Do015485.1, Do002078.1, Do001282.1, Do005812.1, Do023892.1, Do016302.1, Do029390.1, Do003153.1, Do014274.1, Do022575.1, Do007466.1, Do029243.1, Do030114.1, Do020676.1, Do015070.1, Do010622.1, Do002530.1, Do002139.1, Do025237.1,
Do007950.1, Do028760.1, Do002464.1, Do006982.1, Do014743.1, Do023241.1, Do015853.1, Do015487.1, Do014955.1, Do005322.1, Do012125.1, Do008962.1, Do008960.1, Do028460.1, Do019261.1, Do027658.1, Do029444.1, Do011554.1, Do012815.1, Do023295.1, Do009900.1, Do008937.1, Do005425.1, Do006902.1, Do021981.1,
Do019911.1, Do007879.1, Do025870.1, Do022921.1, Do028407.1, Do023459.1, Do023067.1, Do015679.1, Do011211.1, Do024355.1, Do022930.1, Do021801.1, Do024482.1, Do026484.1, Do012018.1, Do028750.1, Do003651.1, Do016060.1, Do016070.1, Do003737.1, Do023929.1, Do009590.1, Do028993.1, Do004882.1, Do019417.1,
Do021589.1, Do012217.1, Do015131.1, Do029481.1, Do018143.1, Do008844.1, Do001691.1, Do005886.1, Do011322.1, Do020146.1, Do027387.1, Do001801.1, Do020987.1, Do012132.1, Do021638.1, Do006176.1, Do016973.1, Do010614.1, Do027855.1, Do008060.1, Do003963.1, Do011177.1, Do024440.1, Do008948.1, Do006359.1,
Do022000.1, Do016956.1, Do023605.1, Do022918.1, Do014886.1, Do018864.1, Do003564.1, Do024520.1, Do016632.1, Do023319.1, Do018288.1, Do028309.1, Do008925.1, Do008345.1, Do024975.1, Do019857.1, Do016182.1, Do023802.1, Do028951.1, Do012809.1, Do029375.1, Do011573.1, Do026509.1, Do015196.1, Do003031.1,
Do026559.1, Do013044.1, Do027089.1, Do016883.1, Do028456.1, Do005436.1, Do029364.1, Do002889.1, Do016093.1, Do007153.1, Do023533.1, Do002155.1, Do013635.1, Do021066.1, Do016858.1, Do013347.1, Do004149.1, Do007408.1, Do021745.1, Do000601.1, Do007397.1, Do015763.1, Do017676.1, Do002608.1, Do005545.1,
Do013215.1, Do000910.1, Do002284.1, Do011513.1, Do000814.1, Do005008.1, Do028613.1, Do020586.1, Do004804.1, Do030098.1, Do017983.1, Do018991.1, Do021550.1, Do025579.1, Do023872.1, Do008472.1, Do012000.1, Do005488.1, Do012136.1, Do004526.1, Do019964.1, Do009777.1, Do004046.1, Do029483.1, Do028895.1,
Do003823.1, Do003054.1, Do005506.1, Do023921.1, Do024469.1, Do018785.1, Do001167.1, Do024767.1, Do003793.1, Do019541.1, Do004702.1, Do025303.1, Do016202.1, Do016877.1, Do005211.1, Do022018.1, Do014137.1, Do028969.1, Do013028.1, Do025871.1, Do007303.1, Do000559.1, Do005388.1, Do000109.1, Do015560.1,
Do010060.1, Do020562.1, Do028903.1, Do020414.1, Do002153.1, Do012365.1, Do016124.1, Do025533.1, Do005220.1, Do027727.1, Do004044.1, Do022496.1, Do014541.1, Do026534.1, Do024891.1, Do019071.1, Do003948.1, Do024981.1, Do026980.1, Do026879.1, Do006105.1, Do029358.1, Do014560.1, Do020025.1, Do008251.1,
Do000898.1, Do010157.1, Do010562.1, Do015866.1, Do001316.1, Do012341.1, Do015104.1, Do025585.1, Do017211.1, Do028500.1, Do014750.1, Do018784.1, Do012133.1, Do011347.1, Do009170.1, Do013134.1, Do000951.1, Do012801.1, Do027099.1, Do023633.1, Do000954.1, Do002697.1, Do004428.1, Do018820.1, Do019965.1,
Do012267.1, Do000972.1, Do020350.1, Do001186.1, Do012692.1, Do003213.1, Do021920.1, Do020008.1, Do029883.1, Do012327.1, Do029230.1, Do010944.1, Do019986.1, Do018474.1, Do000567.1, Do012422.1, Do015121.1, Do007490.1, Do010115.1, Do027464.1, Do003679.1, Do017547.1, Do009456.1, Do029468.1, Do012110.1,
Do008047.1, Do004946.1, Do011098.1, Do020619.1, Do001827.1, Do003471.1, Do005958.1, Do007147.1, Do006191.1, Do003425.1, Do026504.1, Do021090.1, Do014957.1, Do015955.1, Do020304.1, Do003756.1, Do005399.1, Do024436.1, Do026187.1, Do027911.1, Do012108.1, Do028756.1, Do000016.1, Do000336.1, Do005678.1,
Do029931.1, Do002178.1, Do026874.1, Do027111.1, Do005641.1, Do017029.1, Do011163.1, Do027575.1, Do021949.1, Do004803.1, Do007430.1, Do026863.1, Do016899.1, Do018104.1, Do005467.1, Do016871.1, Do018761.1, Do020525.1, Do013373.1, Do006693.1, Do028381.1, Do026541.1, Do009247.1, Do022101.1, Do005017.1,
Do011644.1, Do026243.1, Do010021.1, Do023097.1, Do010788.1, Do000230.1, Do016838.1, Do013760.1, Do016895.1, Do026235.1, Do028044.1, Do022193.1, Do014883.1, Do012597.1, Do007447.1, Do022643.1, Do011676.1, Do022635.1, Do024643.1, Do028543.1, Do000080.1, Do001707.1, Do027591.1, Do016250.1, Do001139.1,
Do008854.1, Do008332.1, Do018773.1, Do006017.1, Do011255.1, Do010761.1, Do010133.1, Do017841.1, Do026443.1, Do024983.1, Do015873.1, Do023340.1, Do006515.1, Do009482.1, Do014967.1, Do016786.1, Do003446.1, Do019828.1, Do013655.1, Do028278.1, Do029728.1, Do017826.1, Do014155.1, Do025901.1, Do025475.1,
Do022922.1, Do002117.1, Do019408.1, Do018755.1, Do008591.1, Do022033.1, Do022140.1, Do006696.1, Do025738.1, Do016500.1, Do000285.1, Do005945.1, Do023792.1, Do012312.1, Do000322.1, Do014847.1, Do025440.1, Do029646.1, Do024754.1, Do003985.1, Do021334.1, Do024642.1, Do029363.1, Do007386.1, Do027294.1,
Do013659.1, Do009290.1, Do028242.1, Do000091.1, Do018031.1, Do010888.1, Do022985.1, Do026522.1, Do017280.1, Do011498.1, Do012754.1, Do002979.1, Do005527.1, Do015033.1, Do020952.1, Do017819.1, Do016342.1, Do014476.1, Do022701.1, Do028577.1, Do010414.1, Do001646.1, Do012295.1, Do005694.1, Do004532.1,
Do015103.1, Do012576.1, Do020019.1, Do010742.1, Do007680.1, Do013002.1, Do013612.1, Do005823.1, Do019288.1, Do024357.1, Do018523.1, Do007677.1, Do024171.1, Do017839.1, Do020286.1, Do003187.1, Do021116.1, Do005852.1, Do027001.1, Do001710.1, Do013462.1, Do010100.1, Do010846.1, Do019455.1, Do026247.1,
Do023113.1, Do027478.1, Do017292.1, Do017704.1, Do006826.1, Do005856.1, Do019795.1, Do012916.1, Do007559.1, Do009516.1, Do012844.1, Do009604.1, Do013153.1, Do008359.1, Do007253.1, Do001853.1, Do013838.1, Do001784.1, Do027655.1, Do023138.1, Do010187.1, Do010191.1, Do020717.1, Do022732.1, Do014667.1,
Do022154.1, Do021613.1, Do023109.1, Do002690.1, Do015875.1, Do008423.1, Do019802.1, Do019257.1, Do007046.1, Do008614.1, Do001874.1, Do020212.1, Do003687.1, Do012991.1, Do015603.1, Do013379.1, Do025478.1, Do025711.1, Do006114.1, Do017427.1, Do022841.1, Do016356.1, Do000723.1, Do023165.1, Do010041.1,
Do012328.1, Do013073.1, Do023901.1, Do002819.1, Do017852.1, Do007947.1, Do017910.1, Do017657.1, Do011748.1, Do007166.1, Do007860.1, Do025779.1, Do016318.1, Do028739.1, Do001892.1, Do019295.1, Do002314.1, Do020914.1, Do003887.1, Do019273.1, Do009246.1, Do016176.1, Do014942.1, Do001419.1, Do024831.1,
Do002182.1, Do019509.1, Do023327.1, Do029752.1, Do003026.1, Do000851.1, Do006908.1, Do022820.1, Do029982.1, Do010080.1, Do020062.1, Do005212.1, Do019404.1, Do017655.1, Do016000.1, Do021224.1, Do007478.1, Do010335.1, Do011286.1, Do005899.1, Do009836.1, Do012496.1, Do012722.1, Do027286.1, Do010589.1,
Do007821.1, Do001190.1, Do003914.1, Do012503.1, Do006034.1, Do015373.1, Do018406.1, Do020893.1, Do026639.1, Do026882.1, Do013811.1, Do008451.1, Do011830.1, Do005385.1, Do016227.1, Do018553.1, Do015415.1, Do022298.1, Do017364.1, Do012248.1, Do006025.1, Do014594.1, Do020639.1, Do003327.1, Do016115.1,
Do019439.1, Do012103.1, Do027447.1, Do021700.1, Do001882.1, Do027485.1, Do002714.1, Do013145.1, Do000561.1, Do005448.1, Do020224.1, Do012757.1, Do026206.1, Do010093.1, Do025546.1, Do017263.1, Do017094.1, Do014761.1, Do015486.1, Do011153.1, Do021167.1, Do024479.1, Do021868.1, Do001102.1, Do022339.1,
Do007284.1, Do015977.1, Do002294.1, Do002645.1, Do005710.1, Do005608.1, Do023099.1, Do012010.1, Do028582.1, Do005370.1, Do010312.1, Do026580.1, Do015857.1, Do026160.1, Do012359.1, Do011633.1, Do023490.1, Do007236.1, Do004261.1, Do028992.1, Do004912.1, Do003589.1, Do025215.1, Do008339.1, Do022747.1,
Do017283.1, Do029102.1, Do005592.1, Do004237.1, Do009269.1, Do023815.1, Do028885.1, Do005762.1, Do024148.1, Do016255.1, Do029385.1, Do001073.1, Do021926.1, Do019914.1, Do016784.1, Do029596.1, Do007886.1, Do009004.1, Do009519.1, Do024918.1, Do015669.1, Do013821.1, Do017717.1, Do024241.1, Do015778.1,
Do028501.1, Do024088.1, Do028834.1, Do025313.1, Do006057.1, Do009299.1, Do028365.1, Do015079.1, Do005914.1, Do015806.1, Do028399.1, Do004005.1, Do027307.1, Do004549.1, Do015381.1, Do026599.1, Do027280.1, Do010724.1, Do026768.1, Do013304.1, Do001483.1, Do002644.1, Do027163.1, Do022542.1, Do002485.1,
Do009663.1, Do026447.1, Do019662.1, Do014684.1, Do014148.1, Do016011.1, Do029545.1, Do003240.1, Do001808.1, Do024585.1, Do015836.1, Do013662.1, Do021289.1, Do015589.1, Do027202.1, Do001992.1, Do018720.1, Do028829.1, Do025174.1, Do016055.1, Do006662.1, Do022863.1, Do015293.1, Do016785.1, Do022006.1,
Do021683.1, Do019052.1, Do021302.1, Do011793.1, Do013025.1, Do022895.1, Do010424.1, Do004977.1, Do013470.1, Do008500.1, Do029087.1, Do022736.1, Do024928.1, Do022147.1, Do015803.1, Do005262.1, Do006685.1, Do003665.1, Do005122.1, Do021492.1, Do023462.1, Do003141.1, Do030086.1, Do001193.1, Do023655.1,
Do029503.1, Do018157.1, Do022250.1, Do006416.1, Do005443.1, Do012178.1, Do002414.1, Do015375.1, Do028696.1, Do007243.1, Do006869.1, Do024391.1, Do001016.1, Do013969.1, Do008524.1, Do027898.1, Do009121.1, Do002828.1, Do002668.1, Do024790.1, Do017720.1, Do021998.1, Do009292.1, Do030080.1, Do006939.1,
Do006486.1, Do025268.1, Do007349.1, Do027135.1, Do016676.1, Do015782.1, Do020531.1, Do023152.1, Do018979.1, Do003297.1, Do018085.1, Do012632.1, Do020073.1, Do011259.1, Do019644.1, Do023800.1, Do023739.1, Do013724.1, Do028143.1, Do003256.1, Do024548.1, Do024419.1, Do018898.1, Do012715.1, Do028864.1,
Do006586.1, Do014372.1, Do012593.1, Do019060.1, Do016737.1, Do019476.1, Do019327.1, Do010158.1, Do017589.1, Do028965.1, Do025107.1, Do023314.1, Do010951.1, Do027445.1, Do004210.1, Do011412.1, Do001514.1, Do025608.1, Do024041.1, Do003992.1, Do029200.1, Do007158.1, Do023484.1, Do011111.1, Do011448.1,
Do017386.1, Do015916.1, Do017030.1, Do017298.1, Do027449.1, Do021735.1, Do011374.1, Do015824.1, Do024096.1, Do012937.1, Do007022.1, Do011896.1, Do007287.1, Do027579.1, Do019499.1, Do013637.1, Do017907.1, Do014691.1, Do007874.1, Do025143.1, Do010667.1, Do009245.1, Do024514.1, Do003718.1, Do004705.1,
Do005594.1, Do021447.1, Do002987.1, Do028887.1, Do023145.1, Do027938.1, Do019648.1, Do003753.1, Do004794.1, Do028305.1, Do027417.1, Do013558.1, Do028158.1, Do002900.1, Do010644.1, Do015120.1, Do018074.1, Do010541.1, Do005669.1, Do027124.1, Do022211.1, Do019532.1, Do015952.1, Do019093.1, Do005846.1,
Do017885.1, Do016590.1, Do013837.1, Do022972.1, Do009285.1, Do017576.1, Do025326.1, Do016150.1, Do012989.1, Do008627.1, Do018911.1, Do018122.1, Do022705.1, Do026463.1, Do028828.1, Do029222.1, Do014670.1, Do013789.1, Do024097.1, Do013011.1, Do014359.1, Do009346.1, Do020799.1, Do001692.1, Do022303.1,
Do007916.1, Do012706.1, Do001604.1, Do007669.1, Do015491.1, Do018545.1, Do009280.1, Do025227.1, Do024960.1, Do003883.1, Do023068.1, Do000620.1, Do009398.1, Do027517.1, Do018508.1, Do026866.1, Do025560.1, Do001578.1, Do021540.1, Do006233.1, Do010820.1, Do006445.1, Do005873.1, Do011665.1, Do021361.1,
Do026571.1, Do003819.1, Do009392.1, Do017155.1, Do017096.1, Do004614.1, Do018235.1, Do019556.1, Do008465.1, Do009192.1, Do014857.1, Do005421.1, Do028267.1, Do003395.1, Do014326.1, Do016431.1, Do006190.1, Do010963.1, Do011897.1, Do009874.1, Do013203.1, Do001768.1, Do000447.1, Do006665.1, Do011752.1,
Do022221.1, Do016799.1, Do007198.1, Do006364.1, Do011574.1, Do010291.1, Do005880.1, Do013049.1, Do019337.1, Do014780.1, Do027580.1, Do002906.1, Do009166.1, Do017616.1, Do021516.1, Do026875.1, Do011741.1, Do020817.1, Do013027.1, Do029120.1, Do025704.1, Do004426.1, Do015710.1, Do002931.1, Do003443.1,
Do007813.1, Do018535.1, Do011764.1, Do003979.1, Do025325.1, Do018229.1, Do000125.1, Do015871.1, Do004796.1, Do026860.1, Do024434.1, Do019081.1, Do013668.1, Do012182.1, Do012886.1, Do013339.1, Do028443.1, Do028462.1, Do027092.1, Do023756.1, Do021511.1, Do010575.1, Do008968.1, Do028603.1, Do027726.1,
Do013310.1, Do013344.1, Do022502.1, Do022787.1, Do017574.1, Do022267.1, Do011834.1, Do014050.1, Do009902.1, Do000128.1, Do025023.1, Do004719.1, Do012272.1, Do027755.1, Do002587.1, Do008697.1, Do004352.1, Do001283.1, Do008644.1, Do029988.1, Do007017.1, Do021455.1, Do029178.1, Do020998.1, Do018304.1,
Do003500.1, Do007642.1, Do018133.1, Do022968.1, Do016277.1, Do002873.1, Do003695.1, Do005096.1, Do021653.1, Do016750.1, Do009934.1, Do019520.1, Do019291.1, Do016510.1, Do008352.1, Do013777.1, Do007703.1, Do015549.1, Do004495.1, Do030050.1, Do026271.1, Do007944.1, Do018260.1, Do022723.1, Do009205.1,
Do019718.1, Do006342.1, Do009940.1, Do018251.1, Do026259.1, Do008598.1, Do021551.1, Do012797.1, Do022444.1, Do002999.1, Do004363.1, Do010242.1, Do018933.1, Do019909.1, Do029051.1, Do016247.1, Do025951.1, Do018532.1, Do029498.1, Do004230.1, Do019581.1, Do011705.1, Do009181.1, Do016599.1, Do027510.1,
Do002810.1, Do009073.1, Do021014.1, Do024445.1, Do020786.1, Do026594.1, Do019141.1, Do016948.1, Do000348.1, Do014174.1, Do025962.1, Do026141.1, Do006285.1, Do013929.1, Do010105.1, Do004289.1, Do005702.1, Do028299.1, Do018952.1, Do002824.1, Do026782.1, Do014561.1, Do014607.1, Do002243.1, Do019468.1,
Do018012.1, Do009673.1, Do028684.1, Do012923.1, Do003211.1, Do027115.1, Do022869.1, Do016317.1, Do028706.1, Do009667.1, Do020163.1, Do017598.1, Do001048.1, Do011910.1, Do017392.1, Do014841.1, Do005454.1, Do003655.1, Do010199.1, Do009478.1, Do005784.1, Do000957.1, Do024217.1, Do017783.1, Do000106.1,
Do018453.1, Do018695.1, Do025018.1, Do018787.1, Do018284.1, Do008808.1, Do006557.1, Do027462.1, Do018214.1, Do005091.1, Do007106.1, Do007751.1, Do003776.1, Do029152.1, Do008511.1, Do016027.1, Do016621.1, Do006905.1, Do010696.1, Do006367.1, Do021182.1, Do005529.1, Do012351.1, Do027090.1, Do020066.1,
Do011807.1, Do004855.1, Do009423.1, Do013844.1, Do020376.1, Do013455.1, Do020995.1, Do026210.1, Do028704.1, Do013972.1, Do028870.1, Do014567.1, Do025017.1, Do006032.1, Do001355.1, Do010801.1, Do002878.1, Do018865.1, Do017862.1, Do005619.1, Do030033.1, Do024352.1, Do004852.1, Do008606.1, Do013502.1,
Do018363.1, Do021108.1, Do024729.1, Do022963.1, Do020610.1, Do011772.1, Do014451.1, Do024308.1, Do002610.1, Do022063.1, Do014527.1, Do001081.1, Do015674.1, Do023770.1, Do013516.1, Do013486.1, Do027844.1, Do012487.1, Do021083.1, Do013321.1, Do019033.1, Do025713.1, Do013069.1, Do022730.1, Do012514.1,
Do024409.1, Do006455.1, Do013165.1, Do025043.1, Do020932.1, Do029803.1, Do025762.1, Do023157.1, Do020082.1, Do010359.1, Do017898.1, Do014387.1, Do012764.1, Do018402.1, Do008716.1, Do021783.1, Do020453.1, Do029682.1, Do006663.1, Do024324.1, Do024182.1, Do004507.1, Do015304.1, Do019561.1, Do015660.1,
Do027618.1, Do020218.1, Do018447.1, Do025395.1, Do011217.1, Do006318.1, Do011333.1, Do021068.1, Do023128.1, Do010497.1, Do005842.1, Do001800.1, Do009219.1, Do004097.1, Do008682.1, Do012653.1, Do003289.1, Do010087.1, Do021429.1, Do003048.1, Do021385.1, Do023671.1, Do015786.1, Do000699.1, Do022456.1,
Do008769.1, Do021145.1, Do024223.1, Do024109.1, Do000226.1, Do027213.1, Do020319.1, Do005685.1, Do025142.1, Do027571.1, Do002251.1, Do021281.1, Do006418.1, Do013785.1, Do029455.1, Do007479.1, Do013682.1, Do027748.1, Do022501.1, Do013352.1, Do016187.1, Do017432.1, Do021781.1, Do028302.1, Do006992.1,
Do015342.1, Do002925.1, Do009470.1, Do012083.1, Do013588.1, Do005983.1, Do029632.1, Do012707.1, Do018421.1, Do004926.1, Do007246.1, Do025251.1, Do001318.1, Do018430.1, Do003225.1, Do014765.1, Do001285.1, Do003070.1, Do001026.1, Do021658.1, Do015622.1, Do030096.1, Do007544.1, Do013214.1, Do022510.1,
Do023094.1, Do015284.1, Do009434.1, Do005259.1, Do006998.1, Do002199.1, Do004968.1, Do014333.1, Do027700.1, Do014614.1, Do020417.1, Do025720.1, Do000299.1, Do013492.1, Do028942.1, Do025505.1, Do013041.1, Do017625.1, Do028653.1, Do024994.1, Do021388.1, Do021280.1, Do027801.1, Do005182.1, Do021496.1,
Do029449.1, Do004646.1, Do023238.1, Do017008.1, Do002008.1, Do016316.1, Do009775.1, Do014500.1, Do025700.1, Do017274.1, Do024035.1, Do007260.1, Do007628.1, Do011103.1, Do006111.1, Do009788.1, Do001368.1, Do009875.1, Do006478.1, Do010646.1, Do008707.1, Do002745.1, Do029789.1, Do013816.1, Do021708.1,
Do008278.1, Do001523.1, Do011817.1, Do002413.1, Do002593.1, Do021172.1, Do004395.1, Do013859.1, Do001908.1, Do014701.1, Do011067.1, Do006120.1, Do006822.1, Do017099.1, Do023959.1, Do000294.1, Do028659.1, Do025078.1, Do024946.1, Do007412.1, Do007354.1, Do027142.1, Do006329.1, Do010523.1, Do006746.1,
Do020570.1, Do022025.1, Do012505.1, Do003716.1, Do015395.1, Do007937.1, Do006599.1, Do006736.1, Do014850.1, Do024935.1, Do026127.1, Do017681.1, Do026478.1, Do016970.1, Do022904.1, Do002886.1, Do013951.1, Do016229.1, Do000307.1, Do002765.1, Do018159.1, Do017477.1, Do014315.1, Do014285.1, Do007897.1,
Do020446.1, Do019311.1, Do025774.1, Do017459.1, Do008319.1, Do020220.1, Do020387.1, Do008501.1, Do026826.1, Do023108.1, Do017302.1, Do000484.1, Do021258.1, Do002959.1, Do021824.1, Do029318.1, Do008901.1, Do014668.1, Do022498.1, Do007997.1, Do014723.1, Do020727.1, Do007855.1, Do001482.1, Do015840.1,
Do019001.1, Do023210.1, Do028966.1, Do007891.1, Do008713.1, Do028991.1, Do021591.1, Do012737.1, Do010968.1, Do012562.1, Do014395.1, Do025274.1, Do017025.1, Do016945.1, Do017950.1, Do002669.1, Do022953.1, Do028084.1, Do006028.1, Do025522.1, Do001094.1, Do009952.1, Do003528.1, Do004543.1, Do012031.1,
Do000914.1, Do017642.1, Do002484.1, Do021494.1, Do004676.1, Do000771.1, Do027841.1, Do026740.1, Do025331.1, Do011792.1, Do001730.1, Do014993.1, Do016218.1, Do002260.1, Do021569.1, Do000325.1, Do007577.1, Do007179.1, Do001455.1, Do018529.1, Do008176.1, Do018293.1, Do008789.1, Do024335.1, Do029035.1,
Do021746.1, Do027688.1, Do022392.1, Do017475.1, Do010292.1, Do006590.1, Do001040.1, Do001401.1, Do018416.1, Do004576.1, Do007976.1, Do008990.1, Do003250.1, Do015227.1, Do028832.1, Do018990.1, Do004888.1, Do019754.1, Do027762.1, Do013920.1, Do014301.1, Do028800.1, Do017019.1, Do002797.1, Do018958.1,
Do014062.1, Do020939.1, Do012293.1, Do009713.1, Do006274.1, Do006695.1, Do012845.1, Do027410.1, Do015389.1, Do024991.1, Do016175.1, Do023268.1, Do007480.1, Do011056.1, Do013030.1, Do019901.1, Do010704.1, Do022595.1, Do017672.1, Do023202.1, Do018552.1, Do000474.1, Do029248.1, Do010370.1, Do020322.1,
Do010709.1, Do002576.1, Do008828.1, Do017947.1, Do017442.1, Do003292.1, Do017540.1, Do011860.1, Do000404.1, Do013234.1, Do000380.1, Do029437.1, Do001689.1, Do028374.1, Do029054.1, Do012105.1, Do005030.1, Do011996.1, Do029378.1, Do015212.1, Do027373.1, Do023087.1, Do004391.1, Do011295.1, Do026606.1,
Do007424.1, Do000335.1, Do011543.1, Do026995.1, Do028129.1, Do021298.1, Do017233.1, Do002039.1, Do017464.1, Do002001.1, Do002913.1, Do014122.1, Do009929.1, Do011810.1, Do007759.1, Do018336.1, Do014334.1, Do020841.1, Do004178.1, Do003981.1, Do007016.1, Do016072.1, Do020709.1, Do019751.1, Do021328.1,
Do002781.1, Do000612.1, Do007283.1, Do019742.1, Do021442.1, Do019784.1, Do023041.1, Do021476.1, Do002083.1, Do028125.1, Do023271.1, Do021777.1, Do005236.1, Do021202.1, Do012622.1, Do009272.1, Do002544.1, Do018493.1, Do023464.1, Do026979.1, Do011690.1, Do001020.1, Do024858.1, Do010202.1, Do018257.1,
Do010996.1, Do009227.1, Do017746.1, Do015386.1, Do019525.1, Do011142.1, Do003262.1, Do001411.1, Do024695.1, Do013609.1, Do022125.1, Do008328.1, Do014196.1, Do011039.1, Do003618.1, Do005709.1, Do029485.1, Do000610.1, Do013094.1, Do006204.1, Do026563.1, Do008728.1, Do007138.1, Do015279.1, Do010539.1,
Do010349.1, Do024086.1, Do014960.1, Do001921.1, Do029633.1, Do020839.1, Do023590.1, Do007391.1, Do023360.1, Do023916.1, Do010679.1, Do028182.1, Do010494.1, Do017892.1, Do014971.1, Do029602.1, Do017860.1, Do019137.1, Do007409.1, Do003072.1, Do007288.1, Do007175.1, Do028455.1, Do016812.1, Do004782.1,
Do018637.1, Do012190.1, Do013189.1, Do004987.1, Do018064.1, Do016541.1, Do020984.1, Do018327.1, Do020622.1, Do014440.1, Do011015.1, Do022103.1, Do019347.1, Do024503.1, Do017673.1, Do022429.1, Do014112.1, Do000425.1, Do012945.1, Do028281.1, Do019372.1, Do028256.1, Do019617.1, Do004389.1, Do013272.1,
Do005566.1, Do006934.1, Do016931.1, Do000121.1, Do022082.1, Do018603.1, Do012014.1, Do019613.1, Do028207.1, Do008973.1, Do009403.1, Do000055.1, Do016294.1, Do001294.1, Do026291.1, Do027945.1, Do025545.1, Do023282.1, Do025277.1, Do028097.1, Do028616.1, Do021324.1, Do008814.1, Do021607.1, Do014422.1,
Do008219.1, Do023927.1, Do023029.1, Do009659.1, Do006085.1, Do002423.1, Do004343.1, Do016989.1, Do009426.1, Do007876.1, Do020371.1, Do012670.1, Do028152.1, Do017964.1, Do013443.1, Do002309.1, Do010811.1, Do018611.1, Do018702.1, Do029273.1, Do027896.1, Do028755.1, Do022776.1, Do020020.1, Do011572.1,
Do019696.1, Do013309.1, Do022458.1, Do022170.1, Do009812.1, Do011091.1, Do011668.1, Do023175.1, Do021261.1, Do011213.1, Do008068.1, Do009769.1, Do020462.1, Do027533.1, Do020751.1, Do012065.1, Do003267.1, Do016323.1, Do013915.1, Do015550.1, Do023134.1, Do003475.1, Do023715.1, Do013615.1, Do000531.1,
Do027438.1, Do015458.1, Do022160.1, Do026306.1, Do012852.1, Do021723.1, Do018319.1, Do026050.1, Do016068.1, Do024298.1, Do029951.1, Do017180.1, Do009041.1, Do007733.1, Do012215.1, Do022646.1, Do015116.1, Do008125.1, Do010340.1, Do028827.1, Do008852.1, Do004540.1, Do022251.1, Do011329.1, Do018930.1
